Path2Models BMID000000140827: Glutathione metabolism
Organism: Sulfurovum sp. (strain NBC37-1)
8 reactions and 9 genes.
The model assigns no subsystems; reactions are grouped by the KEGG pathway of their KEGG reaction, so a group may be only a fragment of its pathway. Arrows are two-way because the pipeline did not curate directions.

1. Isocitrate:NADP+ oxidoreductase (decarboxylating), EC 1.1.1.42
   CO(2) + 2-oxoglutarate + NADPH <-> NADP(+) + isocitrate(3-)  (intracellular)
   Genes: SUN_0570
   KEGG R00267

2. 5-oxo-L-proline amidohydrolase (ATP-hydrolysing), EC 3.5.2.9
   2 H2O + ATP + 5-oxo-L-prolinate <-> H(+) + ADP + L-glutamate + phosphate  (intracellular)
   Genes: SUN_0861 or MetaCyc_GH25_876_MONOMER or MetaCyc_GH25_893_MONOMER
   KEGG R00251

3. R04951, EC 3.4.11.1, 3.4.11.2, 3.4.11.23, 3.4.13.-
   H2O + R-S-Cysteinylglycine <-> S-alkyl-L-cysteine + glycine  (intracellular)
   Genes: SUN_0651 or SUN_1808
   KEGG R04951

4. L-cysteinylglycine dipeptidase, EC 3.4.11.1, 3.4.11.2, 3.4.11.23, 3.4.13.-, 3.4.13.18, 3.4.13.3
   H2O + L-cysteinylglycine <-> glycine + L-cysteine zwitterion  (intracellular)
   Genes: SUN_0651 or SUN_1808 or MetaCyc_GH25_1839_MONOMER
   KEGG R00899

5. (5-L-Glutamyl)-L-amino-acid 5-glutamyltransferase (cyclizing), EC 2.3.2.4
   H(+) + an L-amino acid + 5-oxo-L-prolinate <-> 5-L-glutamyl amino acid  (intracellular)
   KEGG R03749

6. glutathione:L-amino-acid 5-glutamyltransferase, EC 2.3.2.2
   H(+) + an L-amino acid + glutathione <-> 5-L-glutamyl amino acid + L-cysteinylglycine  (intracellular)
   KEGG R01262

7. gamma-L-glutamyl-L-cysteinyl-glycine:spermidine ligase (ADP-forming), EC 6.3.1.8, 6.3.1.9
   H(+) + glutathionylspermidinium(2+) + ADP + phosphate <-> spermidine(3+) + ATP + glutathione  (intracellular)
   Genes: SUN_0613 or MetaCyc_GH25_627_MONOMER
   KEGG R01917

8. gamma-L-glutamyl-L-cysteinyl-glycine:spermidine amidase, EC 3.5.1.-, 3.5.1.78
   spermidine(3+) + glutathione <-> glutathionylspermidinium(2+) + H2O  (intracellular)
   Genes: SUN_0613
   KEGG R01918

Genes: SUN_0570, SUN_0861, MetaCyc_GH25_876_MONOMER, MetaCyc_GH25_893_MONOMER, SUN_0613, MetaCyc_GH25_627_MONOMER, SUN_0651, SUN_1808, MetaCyc_GH25_1839_MONOMER